Organism: Arabidopsis thaliana

Ligands in cell-cell communication lists:
AT1G68850: listed by PlantPhoneDB; from STRING
AT2G23540: listed by PlantPhoneDB; from STRING
LAC5 (Laccase-5): listed by PlantPhoneDB; from STRING

Receptor: AT4G03540